Organism: Mus musculus (translated from human by orthology)

Regulation collected from pathway and interaction resources:
- Esr1 (Estrogen receptor) regulates transcription of [this gene product] [HOCOMOCO, HTRIdb, PAZAR, DoRothEA confidence C; PMID 18414489]

Target: Otud6b
Identifier: A0A0A0MQF5